Trehalose biosynthesis in Coffea arabica

Class: Glycan biosynthesis. Proteins placed by automatic annotation (unreviewed entries).

Member: trehalose-phosphatase (EC 3.1.3.12). Genes: LOC113698403 (A0A6P6T6V2), LOC113701399 (A0A6P6TH66), LOC113712095 (A0A6P6UK02), LOC113714309 (A0A6P6UU81), LOC113725151 (A0A6P6VPX8), LOC113729954 (A0A6P6W576), LOC113730178 (A0A6P6W8V8), LOC113703079 (A0ABM4VFJ0)
  alpha,alpha-trehalose 6-phosphate + H2O = alpha,alpha-trehalose + phosphate [RHEA:23420]
